Organism: Mucilaginibacter ginsenosidivorax. Proteins placed by automatic annotation (unreviewed entries).

Sub-pathway: L-tryptophan from chorismate
Step 3 of 5: phosphoribosylanthranilate isomerase (EC 5.3.1.24). Genes: trpF (FSB76_26720, A0A5B8W7B7)
  N-(5-phospho-beta-D-ribosyl)anthranilate = 1-(2-carboxyphenylamino)-1-deoxy-D-ribulose 5-phosphate [RHEA:21540]
Step 4 of 5: indole-3-glycerol-phosphate synthase (EC 4.1.1.48). Genes: trpC (FSB76_12160, A0A5B8VYK4)
  1-(2-carboxyphenylamino)-1-deoxy-D-ribulose 5-phosphate + H(+) = (1S,2R)-1-C-(indol-3-yl)glycerol 3-phosphate + CO2 + H2O [RHEA:23476]
Step 5 of 5: tryptophan synthase (EC 4.2.1.20). Genes: trpA (FSB76_26730, A0A5B8W6X3), trpB (FSB76_26725, A0A5B8WB55)
  (1S,2R)-1-C-(indol-3-yl)glycerol 3-phosphate + L-serine = D-glyceraldehyde 3-phosphate + L-tryptophan + H2O [RHEA:10532]

Pathway: L-tryptophan biosynthesis (amino-acid biosynthesis) in Mucilaginibacter ginsenosidivorax.
